Redox Metabolism in Nocardioides psychrotolerans CGMCC 1 11156
Subsystem of EMBL GEMs Nocardioides psychrotolerans CGMCC 1 11156, a genome-scale metabolic model of Nocardioides psychrotolerans CGMCC 1 11156. It holds 5 reactions and 6 genes.
The model file names no subsystems; reactions are grouped by the subsystem or pathway that their identifiers have in BiGG, VMH, KEGG or MetaCyc, so a group may be only a fragment of its pathway.

1. BMNMSHS
   Mycothiol (reduced) + Bimane => 2 H+ + Bimane conjugated mycothiol (mtb)  (cytosol)

2. Cys-1D-myo-inositol 2-deoxy-D-glucopyranoside synthase
   ATP + L-Cysteine + 1D-myo-inositol 2-deoxy-D-glucopyranoside => AMP + 2 H+ + Diphosphate + Cys-1D-myo-inositol 2-deoxy-D-glucopyranoside  (cytosol)
   Genes: WP_091114519.1

3. Formyl coa hydrolase, EC 3.1.2.10
   Formyl-CoA + H2O => Coenzyme A + Formate + H+  (cytosol)
   Genes: WP_091111931.1

4. Peroxidase (multiple substrates), EC 1.11.1.7
   Hydrogen peroxide + Methanol => Formaldehyde + 2 H2O  (cytosol)
   Genes: WP_091114500.1

5. Aldehyde dehydrogenase  formaldehyde  NAD, EC 1.2.1.46
   Formaldehyde + H2O + Nicotinamide adenine dinucleotide => Formate + 2 H+ + Nicotinamide adenine dinucleotide - reduced  (cytosol)
   Genes: WP_091109609.1 or WP_091110112.1 or WP_091112006.1